Glycolysis in Candidatus Uzinura diaspidicola ASNER

Genome GCA_000331975.1 (Bacteroidota); 4 of 18 orthologous groups present.

- RbsK, 6-phosphofructokinase, ribokinase family (COG0524; EC 2.7.1.11): ASNER_258 (AGC67008.1, 299 aa)
  beta-D-fructose 6-phosphate + ATP = beta-D-fructose 1,6-bisphosphate + ADP + H(+)
- GapA, Glyceraldehyde-3-phosphate dehydrogenase (COG0057; EC 1.2.1.12): ASNER_224 (AGC66978.1, 338 aa)
  D-glyceraldehyde 3-phosphate + phosphate + NAD(+) = (2R)-3-phospho-glyceroyl phosphate + NADH + H(+)
- Pgk, 3-phosphoglycerate kinase (COG0126; EC 2.7.2.3): ASNER_067 (AGC66841.1, 336 aa)
  (2R)-3-phosphoglycerate + ATP = (2R)-3-phospho-glyceroyl phosphate + ADP
- Eno, Enolase (COG0148; EC 4.2.1.11): ASNER_178 (AGC66938.1, 432 aa)
  (2R)-2-phosphoglycerate = phosphoenolpyruvate + H2O
Not found in this genome: Glk (COG0837), Hxk (COG5026), Pgi (COG0166), OxdD (COG2140), PfkA (COG0205), Pfk2 (COG4809), Fba (COG0191), Fba1 (COG3588), FbaB (COG1830), TpiA (COG0149), GpmA (COG0588), GpmI (COG0696), ApgM (COG3635), PykF (COG0469)
